Vesicle trafficking > exocytic trafficking > secretory vesicle trafficking > membrane trafficking factor (GFS9)
Calamus simplicifolius, MapMan bin assignment (PLAZA 5.0)

Identifier: 22.5.3.1
Parent bin: Vesicle trafficking > exocytic trafficking > secretory vesicle trafficking

Genes assigned to this bin (2):
- CALSI_Maker00050031
- CALSI_Maker00034529
